UMP biosynthesis via de novo pathway in Botrytis cinerea B05.10

Class: Pyrimidine metabolism. Proteins placed by automatic annotation (unreviewed entries).

Sub-pathway: (S)-dihydroorotate from bicarbonate
Step 2 of 3: aspartate carbamoyltransferase (EC 2.1.3.2); carbamoyl-phosphate synthase (glutamine-hydrolyzing) (EC 6.3.5.5); carbamoyl-phosphate synthase (ammonia) (EC 6.3.4.16); glutaminase (EC 3.5.1.2). Genes: BCIN_12g04860 (A0A384JZB5)
  carbamoyl phosphate + L-aspartate = N-carbamoyl-L-aspartate + phosphate + H(+) [RHEA:20013]
  hydrogencarbonate + L-glutamine + 2 ATP + H2O = carbamoyl phosphate + L-glutamate + 2 ADP + phosphate + 2 H(+) [RHEA:18633]
  hydrogencarbonate + NH4(+) + 2 ATP = carbamoyl phosphate + 2 ADP + phosphate + 2 H(+) [RHEA:18029]
  L-glutamine + H2O = L-glutamate + NH4(+) [RHEA:15889]

Sub-pathway: UMP from orotate
Step 1 of 2: orotate phosphoribosyltransferase (EC 2.4.2.10). Genes: BCIN_07g01590 (A0A384JLT5)
  orotidine 5'-phosphate + diphosphate = orotate + 5-phospho-alpha-D-ribose 1-diphosphate [RHEA:10380]

Not placed at a step:
Member: dihydroorotate oxidase (fumarate) (EC 1.3.98.1). Genes: Bcura1 (BCIN_16g04110, A0A384K7Y2)
  (S)-dihydroorotate + fumarate = orotate + succinate [RHEA:30059]
Other members. Genes: Bcura3 (BCIN_03g06560, A0A384JDN0), Bcura4 (BCIN_04g05500, A0A384JG54)
